Pathway: Melanoma - Enhydra lutris kenyoni (northern sea otter)
KEGG pathway elk05218
Organism: Enhydra lutris kenyoni (northern sea otter) (Eukaryotes > Animals > Mammals > Carnivora)
Derived from the reference map by orthology, which does not show that the pathway is active here.
Class: Human Diseases > Cancer: specific types

Melanoma is a form of skin cancer that has a poor prognosis and which is on the rise in Western populations. Melanoma arises from the malignant transformation of pigment-producing cells, melanocytes. The only known environmental risk factor is exposure to ultraviolet (UV) light and in people with fair skin the risk is greatly increased. Melanoma pathogenesis is also driven by genetic factors. Oncogenic NRAS mutations activate both effector pathways Raf-MEK-ERK and PI3K-Akt. The Raf-MEK-ERK pathway may also be activated via mutations in the BRAF gene. The PI3K-Akt pathway may be activated through loss or mutation of the inhibitory tumor suppressor gene PTEN. These mutations arise early during melanoma pathogenesis and are preserved throughout tumor progression. Melanoma development has been shown to be strongly associated with inactivation of the p16INK4a/cyclin dependent kinases 4 and 6/retinoblastoma protein (p16INK4a/CDK4,6/pRb) and p14ARF/human double minute 2/p53 (p14ARF/HMD2/p53) tumor suppressor pathways. MITF and TP53 are implicated in further melanoma progression.

[Interactions and regulation (reference wiring, genes placed by orthology)]
* Key: -> activation, -| inhibition, => induced expression, =| repressed expression, --- binding, -+- dissociation, ..> indirect effect, -/- lost interaction, ... state change.
* 111151941 [BRAF] -> 111153158 [MAP2K1]/111161815 [MAP2K2] (phosphorylation)
* 111153158 [MAP2K1]/111161815 [MAP2K2] -> 111142759 [ERK]/111162236 [ERK] (phosphorylation)
* 111142759 [ERK]/111162236 [ERK] => 111149458 [CCND1]; 111160230 [CDK4]
* 111156359 [EGF] group (111156359 [EGF], 111156955 [FGF1], 111156005 [FGF2], 111141115 [FGF], 111141219 [FGF], 111144621 [FGF], 111145249 [FGF], 111149253 [FGF], 111149486 [FGF], 111150307 [FGF], 111157192 [FGF], 111159837 [FGF], 111159933 [FGF], 111159982 [FGF], 111160943 [FGF], 111161630 [FGF], 111149408 [FGF19], 111160539 [FGF21], 111159771 [FGF23], 111145884 [PDGFA], 111157534 [PDGFB], 111153783 [PDGFC_D], 111155335 [PDGFC_D], 111142036 [IGF1], 111142293 [IGF1], 111155271 [HGF]) -> 111157042 [EGFR] group (111157042 [EGFR], 111144420 [FGFR1], 111148924 [PDGFRA], 111152643 [IGF1R], 111140848 [PDGFRB], 111151956 [MET])
* 111157042 [EGFR] group -> 111140316 [HRAS]/111159984 [KRAS]/111143238 [NRAS]
* 111140316 [HRAS]/111159984 [KRAS]/111143238 [NRAS] -> 111151941 [BRAF]/111144322 [RAF1]/111150582 [ARAF]; 111147545 [PIK3CA_B_D] group (111147545 [PIK3CA_B_D], 111154641 [PIK3CA_B_D], 111155003 [PIK3CA_B_D], 111143470 [PIK3R1_2_3], 111143790 [PIK3R1_2_3], 111155224 [PIK3R1_2_3])
* 111147545 [PIK3CA_B_D] group -> 111148765 [AKT]/111150885 [AKT]/111161374 [AKT] via Phosphatidylinositol-3,4,5-trisphosphate
* 111148765 [AKT]/111150885 [AKT]/111161374 [AKT] -| 111149975 [BAD]
* 111151941 [BRAF]/111144322 [RAF1]/111150582 [ARAF] -> 111153158 [MAP2K1]/111161815 [MAP2K2] (phosphorylation)
* 111144778 [PTEN] -/- Phosphatidylinositol-3,4,5-trisphosphate
* 111159871 [CDKN2A] -/- 111142120 [MDM2]
* 111142120 [MDM2] -| 111161133 [TP53]
* 111161133 [TP53] => 111147618 [CDKN1A]
* 111147618 [CDKN1A] -| the complex of 111160230 [CDK4]/111147246 [CDK6] + 111149458 [CCND1]
* the complex of 111160230 [CDK4]/111147246 [CDK6] + 111149458 [CCND1] -> 111146911 [RB1] (phosphorylation)
* 111143238 [NRAS] -> 111151941 [BRAF]/111144322 [RAF1]/111150582 [ARAF]; 111147545 [PIK3CA_B_D] group
* 111159871 [CDKN2A] -/- the complex of 111160230 [CDK4]/111147246 [CDK6] + 111149458 [CCND1]
* 111161133 [TP53] -/- 111147618 [CDKN1A]; 111143201 [GADD45]/111153625 [GADD45]/111161789 [GADD45]; 111160657 [BAX]; 111152355 [BAK]; 111150113 [DDB2]; 111148313 [POLK]
* 111141556 [transcription factor E2F1]/111154729 [transcription factor E2F2]/111138625 [transcription factor E2F3] -+- 111146911 [RB1]

[Genes]
* 111147545: phosphatidylinositol 4,5-bisphosphate 3-kinase catalytic subunit alpha isoform [K00922; EC 2.7.1.153]
* 111154641: phosphatidylinositol 4,5-bisphosphate 3-kinase catalytic subunit delta isoform isoform X1 [K00922; EC 2.7.1.153]
* 111155003: LOW QUALITY PROTEIN: phosphatidylinositol 4,5-bisphosphate 3-kinase catalytic subunit beta isoform [K00922; EC 2.7.1.153]
* 111144778: phosphatidylinositol 3,4,5-trisphosphate 3-phosphatase and dual-specificity protein phosphatase PTEN [K01110; EC 3.1.3.16, 3.1.3.48, 3.1.3.67]
* 111160230: cyclin-dependent kinase 4 [K02089; EC 2.7.11.22]
* 111147246: cyclin-dependent kinase 6 [K02091; EC 2.7.11.22]
* 111149975: Bcl-2-antagonist of cell death [K02158]
* 111160657: apoptosis regulator BAX isoform X1 [K02159]
* 111143470: phosphoinositide-3-kinase regulatory subunit alpha/beta/delta [K02649]
* 111143790: phosphoinositide-3-kinase regulatory subunit alpha/beta/delta [K02649]
* 111155224: phosphoinositide-3-kinase regulatory subunit alpha/beta/delta [K02649]
* 111140316: GTPase HRas isoform X1 [K02833]
* 111148313: DNA polymerase kappa [K03511; EC 2.7.7.7]
* 111156359: pro-epidermal growth factor isoform X1 [K04357]
* 111141115: fibroblast growth factor 10 [K04358]
* 111141219: fibroblast growth factor 18 [K04358]
* 111144621: fibroblast growth factor 20 [K04358]
* 111145249: fibroblast growth factor 8 isoform X1 [K04358]
* 111149253: fibroblast growth factor 5 isoform X1 [K04358]
* 111149486: fibroblast growth factor 3 [K04358]
* 111150307: fibroblast growth factor 4 [K04358]
* 111157192: fibroblast growth factor 17 isoform X1 [K04358]
* 111159837: fibroblast growth factor 6 [K04358]
* 111159933: fibroblast growth factor 9 [K04358]
* 111159982: fibroblast growth factor 7 isoform X1 [K04358]
* 111160943: fibroblast growth factor 16 [K04358]
* 111161630: fibroblast growth factor 22 [K04358]
* 111145884: platelet-derived growth factor subunit A isoform X1 [K04359]
* 111157042: epidermal growth factor receptor isoform X1 [K04361; EC 2.7.10.1]
* 111144420: fibroblast growth factor receptor 1 isoform X1 [K04362; EC 2.7.10.1]
* 111148924: platelet-derived growth factor receptor alpha isoform X1 [K04363; EC 2.7.10.1]
* 111151941: serine/threonine-protein kinase B-raf isoform X1 [K04365; EC 2.7.11.1]
* 111144322: RAF proto-oncogene serine/threonine-protein kinase isoform X1 [K04366; EC 2.7.11.1]
* 111153158: dual specificity mitogen-activated protein kinase kinase 1 [K04368; EC 2.7.12.2]
* 111161815: dual specificity mitogen-activated protein kinase kinase 2 [K04369; EC 2.7.12.2]
* 111142759: mitogen-activated protein kinase 1 [K04371; EC 2.7.11.24]
* 111162236: LOW QUALITY PROTEIN: mitogen-activated protein kinase 3 [K04371; EC 2.7.11.24]
* 111143201: growth arrest and DNA damage-inducible protein GADD45 alpha isoform X1 [K04402]
* 111153625: growth arrest and DNA damage-inducible protein GADD45 gamma [K04402]
* 111161789: growth arrest and DNA damage-inducible protein GADD45 beta [K04402]
* 111161133: cellular tumor antigen p53 [K04451]
* 111148765: RAC-alpha serine/threonine-protein kinase isoform X1 [K04456; EC 2.7.11.1]
* 111150885: RAC-gamma serine/threonine-protein kinase isoform X1 [K04456; EC 2.7.11.1]
* 111161374: RAC-beta serine/threonine-protein kinase [K04456; EC 2.7.11.1]
* 111149458: G1/S-specific cyclin-D1 [K04503]
* 111152643: insulin-like growth factor 1 receptor [K05087; EC 2.7.10.1]
* 111140848: platelet-derived growth factor receptor beta isoform X1 [K05089; EC 2.7.10.1]
* 111151956: hepatocyte growth factor receptor [K05099; EC 2.7.10.1]
* 111153783: platelet-derived growth factor D isoform X1 [K05450]
* 111155335: platelet-derived growth factor C [K05450]
* 111142036: insulin-like growth factor I isoform X1 [K05459]
* 111142293: insulin-like growth factor I [K05459]
* 111155271: hepatocyte growth factor isoform X1 [K05460]
* 111152800: LOW QUALITY PROTEIN: cadherin-1-like [K05689]
* 111152817: cadherin-1 isoform X1 [K05689]
* 111146911: retinoblastoma-associated protein [K06618]
* 111138625: transcription factor E2F3 [K06620]
* 111159871: cyclin-dependent kinase inhibitor 2A [K06621]
* 111147618: cyclin-dependent kinase inhibitor 1A [K06625]
* 111142120: E3 ubiquitin-protein ligase Mdm2 isoform X1 [K06643; EC 2.3.2.27]
* 111159984: GTPase KRas isoform X1 [K07827]
* 111143238: GTPase NRas [K07828]
* 111150582: serine/threonine-protein kinase A-Raf isoform X1 [K08845; EC 2.7.11.1]
* 111154729: transcription factor E2F2 [K09389]
* MITF (111143979): microphthalmia-associated transcription factor isoform X1 [K09455]
* 111150113: DNA damage-binding protein 2 isoform X1 [K10140]
* 111152355: bcl-2 homologous antagonist\/killer [K14021]
* 111157534: platelet-derived growth factor subunit B isoform X1 [K17386]
* 111141556: transcription factor E2F1 [K17454]
* 111156955: fibroblast growth factor 1 isoform X1 [K18496]
* 111156005: LOW QUALITY PROTEIN: fibroblast growth factor 2 [K18497]
* 111159771: LOW QUALITY PROTEIN: fibroblast growth factor 23 [K22428]
* 111160539: fibroblast growth factor 21 [K22429]
* 111149408: fibroblast growth factor 19 [K22603]
